External stimuli response > drought > stomatal closure signalling
Oryza brachyantha, MapMan bin assignment (PLAZA 5.0)

Identifier: 26.5.1
Parent bin: External stimuli response > drought
Child terms with annotated genes: External stimuli response > drought > stomatal closure signalling > histone methylase (CAU1/PRMT5) (1); External stimuli response > drought > stomatal closure signalling > calcium sensor (CAS) (1)

External stimuli response > drought > stomatal closure signalling > histone methylase (CAU1/PRMT5) (1):
- LOC102701698 (protein arginine N-methyltransferase 5)

External stimuli response > drought > stomatal closure signalling > calcium sensor (CAS) (1):
OB02G38170
